Bacterial cellulose biosynthesis in Rhizobium lentis

Class: Glycan metabolism. Proteins placed by automatic annotation (unreviewed entries).

Member: cellulose synthase (UDP-forming) (EC 2.4.1.12). Genes: GGI59_001984 (A0A7W8ULR9)
  [(1->4)-beta-D-glucosyl](n) + UDP-alpha-D-glucose = [(1->4)-beta-D-glucosyl](n+1) + UDP + H(+) [RHEA:19929]
Other members. Genes: GGI59_001985 (A0A7W8UMT0)
